Organism: Nocardioides albertanoniae. Proteins placed by automatic annotation (unreviewed entries).

Sub-pathway: chorismate from D-erythrose 4-phosphate and phosphoenolpyruvate
Step 1 of 7: 3-deoxy-7-phosphoheptulonate synthase (EC 2.5.1.54). Genes: FB381_3160 (A0A543A9X4)
  D-erythrose 4-phosphate + phosphoenolpyruvate + H2O = 7-phospho-2-dehydro-3-deoxy-D-arabino-heptonate + phosphate [RHEA:14717]
Step 2 of 7: 3-dehydroquinate synthase (EC 4.2.3.4). Genes: aroB (FB381_2199, A0A543A717)
  7-phospho-2-dehydro-3-deoxy-D-arabino-heptonate = 3-dehydroquinate + phosphate [RHEA:21968]
Step 3 of 7: 3-dehydroquinate dehydratase (EC 4.2.1.10). Genes: aroQ (FB381_2202, A0A543A6S4)
  3-dehydroquinate = 3-dehydroshikimate + H2O [RHEA:21096]
Step 4 of 7: shikimate dehydrogenase (NADP(+)) (EC 1.1.1.25); quinate/shikimate dehydrogenase [NAD(P)(+)] (EC 1.1.1.282); quinate/shikimate dehydrogenase (NAD(+)) (EC 1.1.1.24). Genes: aroE (FB381_2928, A0A543A8V5)
  shikimate + NADP(+) = 3-dehydroshikimate + NADPH + H(+) [RHEA:17737]
  shikimate + NAD(+) = 3-dehydroshikimate + NADH + H(+) [RHEA:17741]
  L-quinate + NAD(+) = 3-dehydroquinate + NADH + H(+) [RHEA:22364]
Step 5 of 7: shikimate kinase (EC 2.7.1.71). Genes: aroK (FB381_2198, A0A543A720)
  shikimate + ATP = 3-phosphoshikimate + ADP + H(+) [RHEA:13121]
Step 6 of 7: 3-phosphoshikimate 1-carboxyvinyltransferase (EC 2.5.1.19). Genes: aroA (FB381_1313, A0A543A4D9)
  3-phosphoshikimate + phosphoenolpyruvate = 5-O-(1-carboxyvinyl)-3-phosphoshikimate + phosphate [RHEA:21256]
Step 7 of 7: chorismate synthase (EC 4.2.3.5). Genes: aroC (FB381_2197, A0A543A6V8)
  5-O-(1-carboxyvinyl)-3-phosphoshikimate = chorismate + phosphate [RHEA:21020]

Pathway: chorismate biosynthesis (metabolic intermediate biosynthesis) in Nocardioides albertanoniae.
